A KEGG organism pathway
Organism: Planktothrix pseudagardhii (Prokaryotes > Bacteria > Cyanobacteriota > Planktothrix)
Derived from the reference map by orthology, which does not show that the pathway is active here.

Reactions:
* 1D-myo-Inositol 3-phosphate => myo-Inositol. 1D-myo-Inositol 3-phosphate + H2O <=> myo-Inositol + Orthophosphate (R01187, EC 3.1.3.25). Catalysed by myo-inositol-1(or 4)-monophosphatase: suhB (NO713_02539), suhB (NO713_04183).
* Inositol 1-phosphate => myo-Inositol. Inositol 1-phosphate + H2O <=> myo-Inositol + Orthophosphate (R01185, EC 3.1.3.25). Catalysed by myo-inositol-1(or 4)-monophosphatase: suhB.
* 3-Oxopropanoate => Acetyl-CoA. 3-Oxopropanoate + CoA + NAD+ <=> Acetyl-CoA + CO2 + NADH + H+ (R00705, EC 1.2.1.18, 1.2.1.27). Catalysed by malonate-semialdehyde dehydrogenase (acetylating) / methylmalonate-semialdehyde dehydrogenase: iolA (NO713_01574).
* 3-Oxopropanoate => Acetyl-CoA. 3-Oxopropanoate + CoA + NADP+ <=> Acetyl-CoA + CO2 + NADPH + H+ (R00706, EC 1.2.1.18). Catalysed by malonate-semialdehyde dehydrogenase (acetylating) / methylmalonate-semialdehyde dehydrogenase: iolA.
* Glycerone phosphate => D-Glyceraldehyde 3-phosphate. D-Glyceraldehyde 3-phosphate <=> Glycerone phosphate (R01015, EC 5.3.1.1). Catalysed by triosephosphate isomerase (TIM): tpiA (NO713_00889).
* myo-Inositol 4-phosphate => myo-Inositol. myo-Inositol 4-phosphate + H2O <=> myo-Inositol + Orthophosphate (R01186, EC 3.1.3.25). Catalysed by myo-inositol-1(or 4)-monophosphatase: suhB.

The pathway described above: Inositol phosphate metabolism - Planktothrix pseudagardhii
KEGG pathway ppsu00562
Class: Metabolism > Carbohydrate metabolism
